Selenocompound metabolism - Plautia stali symbiont
KEGG pathway psts00450
Organism: Plautia stali symbiont (Prokaryotes > Bacteria > Enterobacteria > unclassified Enterobacteriaceae)
Derived from the reference map by orthology, which does not show that the pathway is active here.
Only part of this genome's gene assignments is listed here.
Class: Metabolism > Metabolism of other amino acids

## Reactions
L-Selenocysteine => L-Alanine + Hydrogen selenide. L-Selenocysteine + Reduced acceptor <=> Hydrogen selenide + L-Alanine + Acceptor (R03599, EC 4.4.1.16). Catalysed by cysteine desulfurase / selenocysteine lyase: E05_12540.
Hydrogen selenide => Selenophosphoric acid. ATP + Hydrogen selenide + H2O <=> AMP + Selenophosphoric acid + Orthophosphate (R03595, EC 2.7.9.3). Catalysed by selenide, water dikinase: E05_15780.
L-Seryl-tRNA(Sec) + Selenophosphoric acid => L-Selenocysteinyl-tRNA(Sec). L-Seryl-tRNA(Sec) + Selenophosphoric acid <=> L-Selenocysteinyl-tRNA(Sec) + Orthophosphate (R08219, EC 2.9.1.1). Catalysed by L-seryl-tRNA(Ser) seleniumtransferase: E05_17950.
Selenate => Adenylyl selenate. ATP + Selenate <=> Diphosphate + Adenylyl selenate (R04929, EC 2.7.7.4). Catalysed by sulfate adenylyltransferase subunit 1: E05_45060; sulfate adenylyltransferase subunit 2: E05_45050.
L-Selenocysteine => L-Selenocystathionine. O-Phosphorylhomoserine + L-Selenocysteine <=> L-Selenocystathionine + Orthophosphate (R04944, EC 2.5.1.48). Catalysed by cystathionine gamma-synthase: E05_30770.
L-Selenocystathionine => Selenohomocysteine. L-Selenocystathionine + H2O <=> Selenohomocysteine + Ammonia + Pyruvate (R04941, EC 4.4.1.13). Catalysed by cysteine-S-conjugate beta-lyase: E05_43570.
Selenohomocysteine => L-Selenomethionine. Selenohomocysteine + 5-Methyltetrahydropteroyltri-L-glutamate <=> L-Selenomethionine + Tetrahydropteroyltri-L-glutamate (R09365, EC 2.1.1.13). Catalysed by 5-methyltetrahydrofolate--homocysteine methyltransferase: E05_25100.
L-Selenomethionine => Selenomethionyl-tRNA(Met). ATP + L-Selenomethionine + tRNA(Met) <=> AMP + Diphosphate + Selenomethionyl-tRNA(Met) (R04773, EC 6.1.1.10). Catalysed by methionyl-tRNA synthetase: E05_24320.
L-Selenocysteine => L-Selenocystathionine. O-Succinyl-L-homoserine + L-Selenocysteine <=> L-Selenocystathionine + Succinate (R04946, EC 2.5.1.48). Catalysed by cystathionine gamma-synthase: E05_30770.
Selenite => Hydrogen selenide. Hydrogen selenide + 3 NADP+ + 3 H2O <=> Selenite + 3 NADPH + 5 H+ (R03596, EC 1.8.1.9). Catalysed by thioredoxin reductase (NADPH): E05_10400.
Methylselenic acid => Methaneselenol. 2 NADPH + 2 H+ + Methylselenic acid <=> 2 NADP+ + 2 H2O + Methaneselenol (R09372, EC 1.8.1.9). Catalysed by thioredoxin reductase (NADPH): E05_10400.
